# Protein homeostasis > ubiquitin-proteasome system > 26S proteasome > 19S regulatory particle > non-ATPase components > regulatory component RPN9

Organism: Calamus simplicifolius
Source: MapMan bin assignment (PLAZA 5.0)

Genes assigned to this bin (4):
CALSI_Maker00045664, CALSI_Maker00006062, CALSI_Maker00034791, CALSI_Maker00031586

Identifier: 19.2.5.2.2.8
Parent bin: Protein homeostasis > ubiquitin-proteasome system > 26S proteasome > 19S regulatory particle > non-ATPase components
